# Nrxn3
Organism: Mus musculus (translated from human by orthology)
Identifier: Q8C985
Protein name: Neurexin-3-beta

Regulation collected from pathway and interaction resources:
- Nlgn1 (Neuroligin-1) acts on Nrxn3 [EMBRACE, Ramilowski2015; PMID 8576240]
- Nlgn2 (Neuroligin-2) acts on Nrxn3 [EMBRACE, Ramilowski2015; PMID 8576240]
- Nxph1 (Neurexophilin-1) acts on Nrxn3 [EMBRACE, Ramilowski2015; PMID 9856994]
- Nxph3 (Neurexophilin-3) acts on Nrxn3 [EMBRACE, Ramilowski2015; PMID 9856994]